AGORA2 Enterococcus faecalis ERR2221315: Transport, extracellular (part 1 of 2)
Organism: Enterococcus faecalis ERR2221315
158 reactions and 161 genes.

reaction | equation | compartment | EC | gene rule | PMID
1,5-Diaminopentane (cadaverine) export | 1,5-Diaminopentane [cytosol] → 1,5-Diaminopentane [extracellular space] | several | - | - | -
2-Oxobutanoate transport via proton symport, reversible | 2-Oxobutanoate [extracellular space] + H+ [extracellular space] ⇌ 2-Oxobutanoate [cytosol] + H+ [cytosol] | several | - | - | -
4-aminobenzoic acid transport via proton symport | 4-Aminobenzoate [extracellular space] + H+ [extracellular space] → 4-Aminobenzoate [cytosol] + H+ [cytosol] | several | - | - | -
Acetaldehyde Reversible Transport | Acetaldehyde [extracellular space] ⇌ Acetaldehyde [cytosol] | several | - | - | -
N-acetylglucosamine transport via proton symport irreversible | N-acetyl-D-glucosamine [extracellular space] + H+ [extracellular space] → N-acetyl-D-glucosamine [cytosol] + H+ [cytosol] | several | - | - | -
N-Acetyl-D-glucosamine transport via PEP:Pyr PTS | N-acetyl-D-glucosamine [extracellular space] + Phosphoenolpyruvate [cytosol] → N-acetyl-D-glucosamine 6-phosphate(2-) [cytosol] + Pyruvate [cytosol] | several | 2.7.1.69 | ERR2221315.contigs.RAST.CDS.1615 and (ERR2221315.contigs.RAST.CDS.154 or ERR2221315.contigs.RAST.CDS.95 or ERR2221315.contigs.RAST.CDS.94) and unknown gene and (ERR2221315.contigs.RAST.CDS.94 or ERR2221315.contigs.RAST.CDS.95 or ERR2221315.contigs.RAST.CDS.154) | -
Transport of Pyruvate Reversible via Proton Symport | H+ [extracellular space] + Pyruvate [extracellular space] ⇌ H+ [cytosol] + Pyruvate [cytosol] | several | - | - | -
R acetoin diffusion | (R)-Acetoin [extracellular space] ⇌ (R)-Acetoin [cytosol] | several | - | - | -
acetate transporter | Acetate [extracellular space] ⇌ Acetate [cytosol] | several | - | - | -
adenine transport in via proton symport | Adenine [extracellular space] + H+ [extracellular space] → Adenine [cytosol] + H+ [cytosol] | several | - | - | -
Adenosine Transport Cnt3 | Adenosine [extracellular space] + H+ [extracellular space] ⇌ Adenosine [cytosol] + H+ [cytosol] | several | - | - | -
Adenosylcobalamin transport via ABC system | Adenosylcobalamin [extracellular space] + ATP [cytosol] + H2O [cytosol] → Adenosylcobalamin [cytosol] + ADP [cytosol] + H+ [cytosol] + phosphate [cytosol] | several | - | ERR2221315.contigs.RAST.CDS.1455 and ERR2221315.contigs.RAST.CDS.1457 and ERR2221315.contigs.RAST.CDS.1456 | -
L-alanyl-L-aspartate transport via ABC system | L-alanyl-L-aspartate [extracellular space] + ATP [cytosol] + H2O [cytosol] → ADP [cytosol] + L-alanyl-L-aspartate [cytosol] + H+ [cytosol] + phosphate [cytosol] | several | - | (ERR2221315.contigs.RAST.CDS.2670 or ERR2221315.contigs.RAST.CDS.1118) or (ERR2221315.contigs.RAST.CDS.2668 or ERR2221315.contigs.RAST.CDS.1116) or (ERR2221315.contigs.RAST.CDS.2669 or ERR2221315.contigs.RAST.CDS.1119) or (ERR2221315.contigs.RAST.CDS.2665 or ERR2221315.contigs.RAST.CDS.74 or ERR2221315.contigs.RAST.CDS.962 or ERR2221315.contigs.RAST.CDS.1115 or ERR2221315.contigs.RAST.CDS.156 or ERR2221315.contigs.RAST.CDS.75 or ERR2221315.contigs.RAST.CDS.636 or ERR2221315.contigs.RAST.CDS.1098 or ERR2221315.contigs.RAST.CDS.1060 or ERR2221315.contigs.RAST.CDS.471 or ERR2221315.contigs.RAST.CDS.378 or ERR2221315.contigs.RAST.CDS.28) | -
L-alanyl-L-glutamine transport via ABC system | L-alanyl-L-glutamine [extracellular space] + ATP [cytosol] + H2O [cytosol] → ADP [cytosol] + L-alanyl-L-glutamine [cytosol] + H+ [cytosol] + phosphate [cytosol] | several | - | (ERR2221315.contigs.RAST.CDS.1118 or ERR2221315.contigs.RAST.CDS.2670) or (ERR2221315.contigs.RAST.CDS.2668 or ERR2221315.contigs.RAST.CDS.1116) or (ERR2221315.contigs.RAST.CDS.1119 or ERR2221315.contigs.RAST.CDS.2669) or (ERR2221315.contigs.RAST.CDS.74 or ERR2221315.contigs.RAST.CDS.962 or ERR2221315.contigs.RAST.CDS.2665 or ERR2221315.contigs.RAST.CDS.156 or ERR2221315.contigs.RAST.CDS.1115 or ERR2221315.contigs.RAST.CDS.75 or ERR2221315.contigs.RAST.CDS.1098 or ERR2221315.contigs.RAST.CDS.471 or ERR2221315.contigs.RAST.CDS.1060 or ERR2221315.contigs.RAST.CDS.636 or ERR2221315.contigs.RAST.CDS.378 or ERR2221315.contigs.RAST.CDS.28) | -
L-alanyl-L-glutamate transport via ABC system | L-alanyl-L-glutamate [extracellular space] + ATP [cytosol] + H2O [cytosol] → ADP [cytosol] + L-alanyl-L-glutamate [cytosol] + H+ [cytosol] + phosphate [cytosol] | several | - | (ERR2221315.contigs.RAST.CDS.1118 or ERR2221315.contigs.RAST.CDS.2670) or (ERR2221315.contigs.RAST.CDS.1116 or ERR2221315.contigs.RAST.CDS.2668) or (ERR2221315.contigs.RAST.CDS.1119 or ERR2221315.contigs.RAST.CDS.2669) or (ERR2221315.contigs.RAST.CDS.74 or ERR2221315.contigs.RAST.CDS.962 or ERR2221315.contigs.RAST.CDS.2665 or ERR2221315.contigs.RAST.CDS.1115 or ERR2221315.contigs.RAST.CDS.156 or ERR2221315.contigs.RAST.CDS.75 or ERR2221315.contigs.RAST.CDS.1098 or ERR2221315.contigs.RAST.CDS.471 or ERR2221315.contigs.RAST.CDS.1060 or ERR2221315.contigs.RAST.CDS.636 or ERR2221315.contigs.RAST.CDS.378 or ERR2221315.contigs.RAST.CDS.28) | -
L-alanylglycine transport via ABC system | L-alanylglycine [extracellular space] + ATP [cytosol] + H2O [cytosol] → ADP [cytosol] + L-alanylglycine [cytosol] + H+ [cytosol] + phosphate [cytosol] | several | - | (ERR2221315.contigs.RAST.CDS.2670 or ERR2221315.contigs.RAST.CDS.1118) or (ERR2221315.contigs.RAST.CDS.1116 or ERR2221315.contigs.RAST.CDS.2668) or (ERR2221315.contigs.RAST.CDS.1119 or ERR2221315.contigs.RAST.CDS.2669) or (ERR2221315.contigs.RAST.CDS.378 or ERR2221315.contigs.RAST.CDS.28 or ERR2221315.contigs.RAST.CDS.1060 or ERR2221315.contigs.RAST.CDS.1098 or ERR2221315.contigs.RAST.CDS.471 or ERR2221315.contigs.RAST.CDS.636 or ERR2221315.contigs.RAST.CDS.75 or ERR2221315.contigs.RAST.CDS.962 or ERR2221315.contigs.RAST.CDS.74 or ERR2221315.contigs.RAST.CDS.2665 or ERR2221315.contigs.RAST.CDS.1115 or ERR2221315.contigs.RAST.CDS.156) | -
L-alanyl-L-histidine transport via ABC system | L-alanyl-L-histidine [extracellular space] + ATP [cytosol] + H2O [cytosol] → ADP [cytosol] + L-alanyl-L-histidine [cytosol] + H+ [cytosol] + phosphate [cytosol] | several | - | (ERR2221315.contigs.RAST.CDS.2670 or ERR2221315.contigs.RAST.CDS.1118) or (ERR2221315.contigs.RAST.CDS.2668 or ERR2221315.contigs.RAST.CDS.1116) or (ERR2221315.contigs.RAST.CDS.1119 or ERR2221315.contigs.RAST.CDS.2669) or (ERR2221315.contigs.RAST.CDS.156 or ERR2221315.contigs.RAST.CDS.1115 or ERR2221315.contigs.RAST.CDS.962 or ERR2221315.contigs.RAST.CDS.74 or ERR2221315.contigs.RAST.CDS.2665 or ERR2221315.contigs.RAST.CDS.75 or ERR2221315.contigs.RAST.CDS.1098 or ERR2221315.contigs.RAST.CDS.1060 or ERR2221315.contigs.RAST.CDS.471 or ERR2221315.contigs.RAST.CDS.636 or ERR2221315.contigs.RAST.CDS.28 or ERR2221315.contigs.RAST.CDS.378) | -
L-alanyl-L-leucine transport via ABC system | L-alanyl-L-leucine [extracellular space] + ATP [cytosol] + H2O [cytosol] → ADP [cytosol] + L-alanyl-L-leucine [cytosol] + H+ [cytosol] + phosphate [cytosol] | several | - | (ERR2221315.contigs.RAST.CDS.1118 or ERR2221315.contigs.RAST.CDS.2670) or (ERR2221315.contigs.RAST.CDS.2668 or ERR2221315.contigs.RAST.CDS.1116) or (ERR2221315.contigs.RAST.CDS.2669 or ERR2221315.contigs.RAST.CDS.1119) or (ERR2221315.contigs.RAST.CDS.1098 or ERR2221315.contigs.RAST.CDS.471 or ERR2221315.contigs.RAST.CDS.1060 or ERR2221315.contigs.RAST.CDS.636 or ERR2221315.contigs.RAST.CDS.28 or ERR2221315.contigs.RAST.CDS.378 or ERR2221315.contigs.RAST.CDS.1115 or ERR2221315.contigs.RAST.CDS.156 or ERR2221315.contigs.RAST.CDS.74 or ERR2221315.contigs.RAST.CDS.962 or ERR2221315.contigs.RAST.CDS.2665 or ERR2221315.contigs.RAST.CDS.75) | -
L-alanyl-L-threonine transport via ABC system | L-alanyl-L-threonine [extracellular space] + ATP [cytosol] + H2O [cytosol] → ADP [cytosol] + L-alanyl-L-threonine [cytosol] + H+ [cytosol] + phosphate [cytosol] | several | - | (ERR2221315.contigs.RAST.CDS.1118 or ERR2221315.contigs.RAST.CDS.2670) or (ERR2221315.contigs.RAST.CDS.1116 or ERR2221315.contigs.RAST.CDS.2668) or (ERR2221315.contigs.RAST.CDS.1119 or ERR2221315.contigs.RAST.CDS.2669) or (ERR2221315.contigs.RAST.CDS.75 or ERR2221315.contigs.RAST.CDS.1115 or ERR2221315.contigs.RAST.CDS.156 or ERR2221315.contigs.RAST.CDS.2665 or ERR2221315.contigs.RAST.CDS.74 or ERR2221315.contigs.RAST.CDS.962 or ERR2221315.contigs.RAST.CDS.28 or ERR2221315.contigs.RAST.CDS.378 or ERR2221315.contigs.RAST.CDS.636 or ERR2221315.contigs.RAST.CDS.1098 or ERR2221315.contigs.RAST.CDS.471 or ERR2221315.contigs.RAST.CDS.1060) | -
L-Alanine Reversible Transport via Proton Symport | L-alanine [extracellular space] + H+ [extracellular space] ⇌ L-alanine [cytosol] + H+ [cytosol] | several | - | - | -
Allatoin transport in via proton symport | Allantoin [extracellular space] + H+ [extracellular space] ⇌ Allantoin [cytosol] + H+ [cytosol] | several | - | ERR2221315.contigs.RAST.CDS.122 or ERR2221315.contigs.RAST.CDS.1027 | -
arbutin transport via PEP:Pyr PTS | Arbutin [extracellular space] + Phosphoenolpyruvate [cytosol] → Arbutin 6-phosphate [cytosol] + Pyruvate [cytosol] | several | - | (ERR2221315.contigs.RAST.CDS.2086 or ERR2221315.contigs.RAST.CDS.1486 or ERR2221315.contigs.RAST.CDS.1291) and (ERR2221315.contigs.RAST.CDS.1291 or ERR2221315.contigs.RAST.CDS.2086 or ERR2221315.contigs.RAST.CDS.1486) and ERR2221315.contigs.RAST.CDS.1615 and unknown gene and (ERR2221315.contigs.RAST.CDS.1486 or ERR2221315.contigs.RAST.CDS.2086 or ERR2221315.contigs.RAST.CDS.1291) | -
L-arabinose transport via ABC system | L-arabinose [extracellular space] + ATP [cytosol] + H2O [cytosol] → ADP [cytosol] + L-arabinose [cytosol] + H+ [cytosol] + phosphate [cytosol] | several | 3.6.3.17 | (ERR2221315.contigs.RAST.CDS.407 and ERR2221315.contigs.RAST.CDS.405 and ERR2221315.contigs.RAST.CDS.406) or ERR2221315.contigs.RAST.CDS.2696 | -
L arginine transport in via proton symport | L-arginine [extracellular space] + H+ [extracellular space] → L-arginine [cytosol] + H+ [cytosol] | several | - | - | -
Y+Lat2 Utilized Transport | L-arginine [extracellular space] + Ornithine [cytosol] ⇌ L-arginine [cytosol] + Ornithine [extracellular space] | several | - | ERR2221315.contigs.RAST.CDS.631 or ERR2221315.contigs.RAST.CDS.917 or ERR2221315.contigs.RAST.CDS.2701 | -
arsenobetaine transport in via ABC system | Arsenobetaine [extracellular space] + ATP [cytosol] + H2O [cytosol] → ADP [cytosol] + Arsenobetaine [cytosol] + H+ [cytosol] + phosphate [cytosol] | several | - | ERR2221315.contigs.RAST.CDS.1328 and ERR2221315.contigs.RAST.CDS.1327 and ERR2221315.contigs.RAST.CDS.1328 | -
L-asparagine reversible transport via proton symport | L-asparagine [extracellular space] + H+ [extracellular space] ⇌ L-asparagine [cytosol] + H+ [cytosol] | several | - | - | -
L-aspartate reversible transport via proton symport | L-aspartate [extracellular space] + H+ [extracellular space] ⇌ L-aspartate [cytosol] + H+ [cytosol] | several | - | - | -
Biotin transport via ABC system | ATP [cytosol] + Biotin [extracellular space] + H2O [cytosol] → ADP [cytosol] + Biotin [cytosol] + H+ [cytosol] + phosphate [cytosol] | several | - | ERR2221315.contigs.RAST.CDS.1089 | -
Calcium transport via proton antiport, irreversible | calcium(2+) [extracellular space] + H+ [cytosol] → calcium(2+) [cytosol] + H+ [extracellular space] | several | - | - | -
Cob(1)alamin transport via ABC system | ATP [cytosol] + Cob(I)alamin [extracellular space] + H2O [cytosol] → ADP [cytosol] + Cob(I)alamin [cytosol] + H+ [cytosol] + phosphate [cytosol] | several | 3.6.3.33 | ERR2221315.contigs.RAST.CDS.1455 and unknown gene and ERR2221315.contigs.RAST.CDS.1457 and ERR2221315.contigs.RAST.CDS.1456 | -
Cob(II)alamin transport via ABC system | ATP [cytosol] + Cob(II)alamin [extracellular space] + H2O [cytosol] → ADP [cytosol] + Cob(II)alamin [cytosol] + H+ [cytosol] + phosphate [cytosol] | several | - | ERR2221315.contigs.RAST.CDS.1455 and ERR2221315.contigs.RAST.CDS.1457 and ERR2221315.contigs.RAST.CDS.1456 | -
cadmium transport out via ABC system | ATP [cytosol] + Cadmium [cytosol] + H2O [cytosol] → ADP [cytosol] + Cadmium [extracellular space] + H+ [cytosol] + phosphate [cytosol] | several | 3.6.3.3, 3.6.3.46 | ERR2221315.contigs.RAST.CDS.198 or ERR2221315.contigs.RAST.CDS.1313 or ERR2221315.contigs.RAST.CDS.516 or ERR2221315.contigs.RAST.CDS.2633 | -
cellobiose transport via PEPPyr PTS | cellobiose [extracellular space] + Phosphoenolpyruvate [cytosol] → 6-Phospho-beta-D-glucosyl-(1,4)-D-glucose [cytosol] + Pyruvate [cytosol] | several | - | (ERR2221315.contigs.RAST.CDS.582 and (ERR2221315.contigs.RAST.CDS.2108 or ERR2221315.contigs.RAST.CDS.1563 or ERR2221315.contigs.RAST.CDS.583 or ERR2221315.contigs.RAST.CDS.1854 or ERR2221315.contigs.RAST.CDS.455 or ERR2221315.contigs.RAST.CDS.577 or ERR2221315.contigs.RAST.CDS.71)) or (ERR2221315.contigs.RAST.CDS.581 or ERR2221315.contigs.RAST.CDS.1853 or ERR2221315.contigs.RAST.CDS.657 or ERR2221315.contigs.RAST.CDS.576) | -
L-cysteinylglycine transport via ABC system | ATP [cytosol] + L-cysteinylglycine [extracellular space] + H2O [cytosol] → ADP [cytosol] + L-cysteinylglycine [cytosol] + H+ [cytosol] + phosphate [cytosol] | several | - | (ERR2221315.contigs.RAST.CDS.2670 or ERR2221315.contigs.RAST.CDS.1118) or (ERR2221315.contigs.RAST.CDS.1116 or ERR2221315.contigs.RAST.CDS.2668) or (ERR2221315.contigs.RAST.CDS.1119 or ERR2221315.contigs.RAST.CDS.2669) or (ERR2221315.contigs.RAST.CDS.156 or ERR2221315.contigs.RAST.CDS.1115 or ERR2221315.contigs.RAST.CDS.74 or ERR2221315.contigs.RAST.CDS.962 or ERR2221315.contigs.RAST.CDS.2665 or ERR2221315.contigs.RAST.CDS.75 or ERR2221315.contigs.RAST.CDS.1060 or ERR2221315.contigs.RAST.CDS.1098 or ERR2221315.contigs.RAST.CDS.471 or ERR2221315.contigs.RAST.CDS.636 or ERR2221315.contigs.RAST.CDS.28 or ERR2221315.contigs.RAST.CDS.378) | -
choline transport via ABC system | ATP [cytosol] + Choline [extracellular space] + H2O [cytosol] → ADP [cytosol] + Choline [cytosol] + H+ [cytosol] + phosphate [cytosol] | several | - | ERR2221315.contigs.RAST.CDS.2624 and ERR2221315.contigs.RAST.CDS.2622 and ERR2221315.contigs.RAST.CDS.2623 and ERR2221315.contigs.RAST.CDS.2625 | -
Choline ABC transport | ATP [cytosol] + Choline sulfate [extracellular space] + H2O [cytosol] → ADP [cytosol] + Choline sulfate [cytosol] + H+ [cytosol] + phosphate [cytosol] | several | - | ERR2221315.contigs.RAST.CDS.2622 and ERR2221315.contigs.RAST.CDS.2624 and ERR2221315.contigs.RAST.CDS.2623 and ERR2221315.contigs.RAST.CDS.2625 | -
citrate transport in via proton symport | Citrate [extracellular space] + H+ [extracellular space] → Citrate [cytosol] + H+ [cytosol] | several | - | - | -
CO2 Transporter via Diffusion | CO2 [extracellular space] ⇌ CO2 [cytosol] | several | - | - | -
cobalt transport in/out via permease (no H+) | Co2+ [cytosol] ⇌ Co2+ [extracellular space] | several | - | ERR2221315.contigs.RAST.CDS.551 | -
L-carnitine transport via ABC system | ATP [cytosol] + L-Carnitine [extracellular space] + H2O [cytosol] → ADP [cytosol] + L-Carnitine [cytosol] + H+ [cytosol] + phosphate [cytosol] | several | - | ERR2221315.contigs.RAST.CDS.2623 and ERR2221315.contigs.RAST.CDS.2625 and ERR2221315.contigs.RAST.CDS.2622 and ERR2221315.contigs.RAST.CDS.2624 | -
cytosine transport in via proton symport | cytosine [extracellular space] + H+ [extracellular space] → cytosine [cytosol] + H+ [cytosol] | several | - | ERR2221315.contigs.RAST.CDS.122 | -
Crotono-betaine ABC transport | ATP [cytosol] + crotonobetaine [extracellular space] + H2O [cytosol] → ADP [cytosol] + crotonobetaine [cytosol] + H+ [cytosol] + phosphate [cytosol] | several | - | ERR2221315.contigs.RAST.CDS.1328 and ERR2221315.contigs.RAST.CDS.1327 and ERR2221315.contigs.RAST.CDS.1328 | -
L-cysteine reversible transport via proton symport | L-cysteine [extracellular space] + H+ [extracellular space] ⇌ L-cysteine [cytosol] + H+ [cytosol] | several | - | - | -
M-diaminopimelic acid ABC transport | meso-2,6-Diaminoheptanedioate [extracellular space] + ATP [cytosol] + H2O [cytosol] → meso-2,6-Diaminoheptanedioate [cytosol] + ADP [cytosol] + H+ [cytosol] + phosphate [cytosol] | several | - | - | -
Deoxyribose transport via ABC system | ATP [cytosol] + 2-deoxy-D-ribose [extracellular space] + H2O [cytosol] → ADP [cytosol] + 2-deoxy-D-ribose [cytosol] + H+ [cytosol] + phosphate [cytosol] | several | - | ERR2221315.contigs.RAST.CDS.273 and unknown genes | -
Ethanolamine transport in via proton symport | Ethanolamine [extracellular space] + H+ [extracellular space] → Ethanolamine [cytosol] + H+ [cytosol] | several | - | ERR2221315.contigs.RAST.CDS.1475 | -
ethanol reversible transport via proton symport | Ethanol [extracellular space] + H+ [extracellular space] ⇌ Ethanol [cytosol] + H+ [cytosol] | several | - | - | -
iron (II) transport via ABC system | ATP [cytosol] + Fe2+ [extracellular space] + H2O [cytosol] → ADP [cytosol] + Fe2+ [cytosol] + H+ [cytosol] + phosphate [cytosol] | several | - | ERR2221315.contigs.RAST.CDS.2233 | -
iron (III) transport via ABC system | ATP [cytosol] + Fe3+ [extracellular space] + H2O [cytosol] → ADP [cytosol] + Fe3+ [cytosol] + H+ [cytosol] + phosphate [cytosol] | several | 3.6.3.30 | - | -
Ferrichrome transport via ABC module | ATP [cytosol] + Ferrichrome [extracellular space] + H2O [cytosol] → ADP [cytosol] + Ferrichrome [cytosol] + H+ [cytosol] + phosphate [cytosol] | several | - | ((ERR2221315.contigs.RAST.CDS.1101 or ERR2221315.contigs.RAST.CDS.1102) and ERR2221315.contigs.RAST.CDS.1099 and ERR2221315.contigs.RAST.CDS.1100) or unknown genes and ERR2221315.contigs.RAST.CDS.865) | -
Folate secretion | Folate [cytosol] → Folate [extracellular space] | several | - | - | -
formate transport in via proton symport | Formate [extracellular space] + H+ [extracellular space] ⇌ Formate [cytosol] + H+ [cytosol] | several | - | ERR2221315.contigs.RAST.CDS.1087 or ERR2221315.contigs.RAST.CDS.2079 | -
D-fructose transport via PEP:Pyr PTS | D-Fructose [extracellular space] + Phosphoenolpyruvate [cytosol] → D-Fructose 1-phosphate [cytosol] + Pyruvate [cytosol] | several | - | (ERR2221315.contigs.RAST.CDS.1622 or ERR2221315.contigs.RAST.CDS.1576 or ERR2221315.contigs.RAST.CDS.1578) and ERR2221315.contigs.RAST.CDS.1615 and (ERR2221315.contigs.RAST.CDS.1622 or ERR2221315.contigs.RAST.CDS.1578 or ERR2221315.contigs.RAST.CDS.1576) and unknown gene and (ERR2221315.contigs.RAST.CDS.1622 or ERR2221315.contigs.RAST.CDS.1578 or ERR2221315.contigs.RAST.CDS.1577 or ERR2221315.contigs.RAST.CDS.1576) | -
Transport of D-Fructose via Uniport | D-Fructose [extracellular space] ⇌ D-Fructose [cytosol] | several | - | - | -
Galactitol transport via PEP:Pyr PTS | galactitol [extracellular space] + Phosphoenolpyruvate [cytosol] → Galactitol 1-phosphate [cytosol] + Pyruvate [cytosol] | several | - | ERR2221315.contigs.RAST.CDS.1615 and unknown genes | -
D-galactose transport via ABC system | ATP [cytosol] + D-Galactose [extracellular space] + H2O [cytosol] → ADP [cytosol] + D-Galactose [cytosol] + H+ [cytosol] + phosphate [cytosol] | several | 3.6.3.17 | - | -
D-glucosamine transport via PEP:Pyr PTS | D-Glucosamine [extracellular space] + Phosphoenolpyruvate [cytosol] → D-Glucosamine 6-phosphate [cytosol] + Pyruvate [cytosol] | several | - | ERR2221315.contigs.RAST.CDS.1615 and unknown gene | -
gbbtn[c] ABC transport | ATP [cytosol] + gamma-butyrobetaine [extracellular space] + H2O [cytosol] → ADP [cytosol] + gamma-butyrobetaine [cytosol] + H+ [cytosol] + phosphate [cytosol] | several | - | ERR2221315.contigs.RAST.CDS.1327 and ERR2221315.contigs.RAST.CDS.1328 and ERR2221315.contigs.RAST.CDS.1328 | -
D-gluconate transport via proton symport, reversible | D-gluconate [extracellular space] + H+ [extracellular space] ⇌ D-gluconate [cytosol] + H+ [cytosol] | several | - | - | -
D-glucose transport via ABC system | ATP [cytosol] + D-glucose [extracellular space] + H2O [cytosol] → ADP [cytosol] + D-glucose [cytosol] + H+ [cytosol] + phosphate [cytosol] | several | 3.6.3.17 | (ERR2221315.contigs.RAST.CDS.406 and ERR2221315.contigs.RAST.CDS.405 and ERR2221315.contigs.RAST.CDS.407) or ERR2221315.contigs.RAST.CDS.2696 | -
D-glucose transport via PEP:Pyr PTS | D-glucose [extracellular space] + Phosphoenolpyruvate [cytosol] → D-Glucose 6-phosphate [cytosol] + Pyruvate [cytosol] | several | - | (ERR2221315.contigs.RAST.CDS.2351 and unknown genes and ERR2221315.contigs.RAST.CDS.1615 and ERR2221315.contigs.RAST.CDS.2351) or ((ERR2221315.contigs.RAST.CDS.2715 or ERR2221315.contigs.RAST.CDS.994) and (ERR2221315.contigs.RAST.CDS.994 or ERR2221315.contigs.RAST.CDS.2715)) | -
L-glutamine transport via ABC system | ATP [cytosol] + L-glutamine [extracellular space] + H2O [cytosol] → ADP [cytosol] + L-glutamine [cytosol] + H+ [cytosol] + phosphate [cytosol] | several | 3.6.3.21 | ERR2221315.contigs.RAST.CDS.1424 and unknown genes | -
L-glutamate transport via proton symport, reversible | L-glutamate [extracellular space] + H+ [extracellular space] ⇌ L-glutamate [cytosol] + H+ [cytosol] | several | - | ERR2221315.contigs.RAST.CDS.2148 | -
Glycyl-L-asparagine transport via ABC system | ATP [cytosol] + Glycyl-L-asparagine [extracellular space] + H2O [cytosol] → ADP [cytosol] + Glycyl-L-asparagine [cytosol] + H+ [cytosol] + phosphate [cytosol] | several | - | (ERR2221315.contigs.RAST.CDS.1118 or ERR2221315.contigs.RAST.CDS.2670) or (ERR2221315.contigs.RAST.CDS.2668 or ERR2221315.contigs.RAST.CDS.1116) or (ERR2221315.contigs.RAST.CDS.1119 or ERR2221315.contigs.RAST.CDS.2669) or (ERR2221315.contigs.RAST.CDS.156 or ERR2221315.contigs.RAST.CDS.1115 or ERR2221315.contigs.RAST.CDS.74 or ERR2221315.contigs.RAST.CDS.962 or ERR2221315.contigs.RAST.CDS.2665 or ERR2221315.contigs.RAST.CDS.75 or ERR2221315.contigs.RAST.CDS.471 or ERR2221315.contigs.RAST.CDS.1098 or ERR2221315.contigs.RAST.CDS.1060 or ERR2221315.contigs.RAST.CDS.636 or ERR2221315.contigs.RAST.CDS.28 or ERR2221315.contigs.RAST.CDS.378) | -
Glycyl-L-aspartate transport via ABC system | ATP [cytosol] + Glycyl-L-aspartate [extracellular space] + H2O [cytosol] → ADP [cytosol] + Glycyl-L-aspartate [cytosol] + H+ [cytosol] + phosphate [cytosol] | several | - | (ERR2221315.contigs.RAST.CDS.2670 or ERR2221315.contigs.RAST.CDS.1118) or (ERR2221315.contigs.RAST.CDS.2668 or ERR2221315.contigs.RAST.CDS.1116) or (ERR2221315.contigs.RAST.CDS.2669 or ERR2221315.contigs.RAST.CDS.1119) or (ERR2221315.contigs.RAST.CDS.156 or ERR2221315.contigs.RAST.CDS.1115 or ERR2221315.contigs.RAST.CDS.2665 or ERR2221315.contigs.RAST.CDS.74 or ERR2221315.contigs.RAST.CDS.962 or ERR2221315.contigs.RAST.CDS.75 or ERR2221315.contigs.RAST.CDS.636 or ERR2221315.contigs.RAST.CDS.1060 or ERR2221315.contigs.RAST.CDS.1098 or ERR2221315.contigs.RAST.CDS.471 or ERR2221315.contigs.RAST.CDS.28 or ERR2221315.contigs.RAST.CDS.378) | -
Glycine betaine transport via ABC system | ATP [cytosol] + glycine betaine [extracellular space] + H2O [cytosol] → ADP [cytosol] + glycine betaine [cytosol] + H+ [cytosol] + phosphate [cytosol] | several | - | (ERR2221315.contigs.RAST.CDS.1328 and ERR2221315.contigs.RAST.CDS.1327 and ERR2221315.contigs.RAST.CDS.1328) or ERR2221315.contigs.RAST.CDS.727 or ERR2221315.contigs.RAST.CDS.726 or ERR2221315.contigs.RAST.CDS.1327 | -
Gly-Cys ABC transporter | ATP [cytosol] + Gly-Cys [extracellular space] + H2O [cytosol] → ADP [cytosol] + Gly-Cys [cytosol] + H+ [cytosol] + phosphate [cytosol] | several | - | (ERR2221315.contigs.RAST.CDS.1118 or ERR2221315.contigs.RAST.CDS.2670) or (ERR2221315.contigs.RAST.CDS.2668 or ERR2221315.contigs.RAST.CDS.1116) or (ERR2221315.contigs.RAST.CDS.1119 or ERR2221315.contigs.RAST.CDS.2669) or (ERR2221315.contigs.RAST.CDS.156 or ERR2221315.contigs.RAST.CDS.1115 or ERR2221315.contigs.RAST.CDS.2665 or ERR2221315.contigs.RAST.CDS.962 or ERR2221315.contigs.RAST.CDS.74 or ERR2221315.contigs.RAST.CDS.75 or ERR2221315.contigs.RAST.CDS.636 or ERR2221315.contigs.RAST.CDS.471 or ERR2221315.contigs.RAST.CDS.1098 or ERR2221315.contigs.RAST.CDS.1060 or ERR2221315.contigs.RAST.CDS.28 or ERR2221315.contigs.RAST.CDS.378) | -
Glycerol Transport via Channel | Glycerol [cytosol] ⇌ Glycerol [extracellular space] | several | - | ERR2221315.contigs.RAST.CDS.2432 | -
Glycyl-L-glutamine transport via ABC system | ATP [cytosol] + Glycyl-L-glutamine [extracellular space] + H2O [cytosol] → ADP [cytosol] + Glycyl-L-glutamine [cytosol] + H+ [cytosol] + phosphate [cytosol] | several | - | (ERR2221315.contigs.RAST.CDS.2670 or ERR2221315.contigs.RAST.CDS.1118) or (ERR2221315.contigs.RAST.CDS.1116 or ERR2221315.contigs.RAST.CDS.2668) or (ERR2221315.contigs.RAST.CDS.1119 or ERR2221315.contigs.RAST.CDS.2669) or (ERR2221315.contigs.RAST.CDS.2665 or ERR2221315.contigs.RAST.CDS.962 or ERR2221315.contigs.RAST.CDS.74 or ERR2221315.contigs.RAST.CDS.156 or ERR2221315.contigs.RAST.CDS.1115 or ERR2221315.contigs.RAST.CDS.75 or ERR2221315.contigs.RAST.CDS.636 or ERR2221315.contigs.RAST.CDS.471 or ERR2221315.contigs.RAST.CDS.1098 or ERR2221315.contigs.RAST.CDS.1060 or ERR2221315.contigs.RAST.CDS.378 or ERR2221315.contigs.RAST.CDS.28) | -
Glycyl-L-glutamate transport via ABC system | ATP [cytosol] + Glycyl-L-glutamate [extracellular space] + H2O [cytosol] → ADP [cytosol] + Glycyl-L-glutamate [cytosol] + H+ [cytosol] + phosphate [cytosol] | several | - | (ERR2221315.contigs.RAST.CDS.1118 or ERR2221315.contigs.RAST.CDS.2670) or (ERR2221315.contigs.RAST.CDS.2668 or ERR2221315.contigs.RAST.CDS.1116) or (ERR2221315.contigs.RAST.CDS.1119 or ERR2221315.contigs.RAST.CDS.2669) or (ERR2221315.contigs.RAST.CDS.75 or ERR2221315.contigs.RAST.CDS.1115 or ERR2221315.contigs.RAST.CDS.156 or ERR2221315.contigs.RAST.CDS.962 or ERR2221315.contigs.RAST.CDS.74 or ERR2221315.contigs.RAST.CDS.2665 or ERR2221315.contigs.RAST.CDS.28 or ERR2221315.contigs.RAST.CDS.378 or ERR2221315.contigs.RAST.CDS.1060 or ERR2221315.contigs.RAST.CDS.1098 or ERR2221315.contigs.RAST.CDS.471 or ERR2221315.contigs.RAST.CDS.636) | -